Pathway: Citrate cycle (TCA cycle) - Corynebacterium durum
KEGG pathway cdur00020
Organism: Corynebacterium durum (Prokaryotes > Bacteria > Actinomycetota > Corynebacterium)
Derived from the reference map by orthology, which does not show that the pathway is active here.
Class: Metabolism > Carbohydrate metabolism

[Citrate cycle (TCA cycle, Krebs cycle) (module M00009, complete in this genome)]
1) Acetyl-CoA + Oxaloacetate <=> Citrate. Citrate + CoA <=> Acetyl-CoA + H2O + Oxaloacetate (R00351, EC 2.3.3.1). Catalysed by citrate synthase: gltA2 (CDUR_03755).
2) Citrate <=> Isocitrate. Citrate <=> cis-Aconitate + H2O (R01325, EC 4.2.1.3). Catalysed by aconitate hydratase A / 2-methylisocitrate dehydratase: acn (CDUR_06465). Then: Isocitrate <=> cis-Aconitate + H2O (R01900, EC 4.2.1.3). Catalysed by aconitate hydratase A / 2-methylisocitrate dehydratase: acn. Alternatively: Citrate <=> Isocitrate (R01324, EC 4.2.1.3). Catalysed by aconitate hydratase A / 2-methylisocitrate dehydratase: acn.
3) Isocitrate => 2-Oxoglutarate. Isocitrate + NADP+ <=> Oxalosuccinate + NADPH + H+ (R01899, EC 1.1.1.42). Catalysed by isocitrate dehydrogenase: icd (CDUR_02635). Then: Oxalosuccinate <=> 2-Oxoglutarate + CO2 (R00268, EC 1.1.1.42). Catalysed by isocitrate dehydrogenase: icd. Alternatively: Isocitrate + NADP+ <=> 2-Oxoglutarate + CO2 + NADPH + H+ (R00267, EC 1.1.1.42). Catalysed by isocitrate dehydrogenase: icd.
4) 2-Oxoglutarate + Enzyme N6-(lipoyl)lysine => [Dihydrolipoyllysine-residue succinyltransferase] S-succinyldihydrolipoyllysine. 2-Oxoglutarate + Thiamin diphosphate <=> 3-Carboxy-1-hydroxypropyl-ThPP + CO2 (R00621, EC 1.2.4.2). Catalysed by multifunctional 2-oxoglutarate metabolism enzyme: odhA (CDUR_04950). Then: 3-Carboxy-1-hydroxypropyl-ThPP + Enzyme N6-(lipoyl)lysine <=> [Dihydrolipoyllysine-residue succinyltransferase] S-succinyldihydrolipoyllysine + Thiamin diphosphate (R03316, EC 1.2.4.2). Catalysed by multifunctional 2-oxoglutarate metabolism enzyme: odhA. Alternatively: 2-Oxoglutarate + Enzyme N6-(lipoyl)lysine <=> [Dihydrolipoyllysine-residue succinyltransferase] S-succinyldihydrolipoyllysine + CO2 (R01700, EC 1.2.4.2). Catalysed by multifunctional 2-oxoglutarate metabolism enzyme: odhA.
5) [Dihydrolipoyllysine-residue succinyltransferase] S-succinyldihydrolipoyllysine <=> Succinyl-CoA + Enzyme N6-(dihydrolipoyl)lysine. Succinyl-CoA + Enzyme N6-(dihydrolipoyl)lysine <=> CoA + [Dihydrolipoyllysine-residue succinyltransferase] S-succinyldihydrolipoyllysine (R02570, EC 2.3.1.61). Catalysed by multifunctional 2-oxoglutarate metabolism enzyme: odhA.
6) Enzyme N6-(dihydrolipoyl)lysine <=> Enzyme N6-(lipoyl)lysine. Enzyme N6-(dihydrolipoyl)lysine + NAD+ <=> Enzyme N6-(lipoyl)lysine + NADH + H+ (R07618, EC 1.8.1.4). Catalysed by dihydrolipoyl dehydrogenase: lpd (CDUR_01340).
7) Succinyl-CoA <=> Succinate. Succinyl-CoA + Acetate <=> Acetyl-CoA + Succinate (R10343, EC 2.8.3.18). Catalysed by succinyl-CoA:acetate CoA-transferase: cat1 (CDUR_11360).
8) Succinate <=> Fumarate. Quinone + Succinate <=> Hydroquinone + Fumarate (R02164, EC 1.3.5.1). Catalysed by succinate dehydrogenase flavoprotein subunit: frdA (CDUR_01360); succinate dehydrogenase iron-sulfur subunit: frdB (CDUR_01365); succinate dehydrogenase cytochrome b subunit: CDUR_01355.
9) Fumarate <=> (S)-Malate. (S)-Malate <=> Fumarate + H2O (R01082, EC 4.2.1.2). Catalysed by fumarate hydratase, class II: fumC (CDUR_04545).
10) (S)-Malate => Oxaloacetate. (S)-Malate + NAD+ <=> Oxaloacetate + NADH + H+ (R00342, EC 1.1.1.37). Catalysed by malate dehydrogenase: mdh (CDUR_10300). Alternatively: (S)-Malate + Quinone <=> Oxaloacetate + Hydroquinone (R00361, EC 1.1.5.4). Catalysed by malate dehydrogenase (quinone): mqo (CDUR_08135).

[Pyruvate oxidation, pyruvate => acetyl-CoA (module M00307, complete in this genome)]
1) Pyruvate + Thiamin diphosphate => 2-(alpha-Hydroxyethyl)thiamine diphosphate. Pyruvate + Thiamin diphosphate <=> 2-(alpha-Hydroxyethyl)thiamine diphosphate + CO2 (R00014, EC 1.2.4.1). Catalysed by pyruvate dehydrogenase E1 component: aceE (CDUR_09585).
2) 2-(alpha-Hydroxyethyl)thiamine diphosphate + Enzyme N6-(lipoyl)lysine <=> [Dihydrolipoyllysine-residue acetyltransferase] S-acetyldihydrolipoyllysine + Thiamin diphosphate (R03270, EC 1.2.4.1). Catalysed by pyruvate dehydrogenase E1 component: aceE.
3) [Dihydrolipoyllysine-residue acetyltransferase] S-acetyldihydrolipoyllysine <=> Acetyl-CoA + Enzyme N6-(dihydrolipoyl)lysine. Acetyl-CoA + Enzyme N6-(dihydrolipoyl)lysine <=> CoA + [Dihydrolipoyllysine-residue acetyltransferase] S-acetyldihydrolipoyllysine (R02569, EC 2.3.1.12). Catalysed by pyruvate dehydrogenase E2 component (dihydrolipoyllysine-residue acetyltransferase): aceF (CDUR_09280).
  Alternative to steps 1-3: Pyruvate => Acetyl-CoA. Pyruvate + CoA + NAD+ <=> Acetyl-CoA + CO2 + NADH + H+ (R00209, EC 1.2.1.104). Catalysed by pyruvate dehydrogenase E1 component: aceE; dihydrolipoyl dehydrogenase: lpd; pyruvate dehydrogenase E2 component (dihydrolipoyllysine-residue acetyltransferase): aceF.
4) Enzyme N6-(dihydrolipoyl)lysine <=> Enzyme N6-(lipoyl)lysine. Reaction R07618 (lpd), as in step 6 of module M00009.

[Further reactions]
  Oxaloacetate => Phosphoenolpyruvate. GTP + Oxaloacetate <=> GDP + Phosphoenolpyruvate + CO2 (R00431, EC 4.1.1.32). Catalysed by phosphoenolpyruvate carboxykinase (GTP): pckG (CDUR_12480).
  Oxaloacetate => Phosphoenolpyruvate. ITP + Oxaloacetate <=> IDP + Phosphoenolpyruvate + CO2 (R00726, EC 4.1.1.32). Catalysed by phosphoenolpyruvate carboxykinase (GTP): pckG.

[Modules complete in this genome]
  Citrate cycle, first carbon oxidation, oxaloacetate => 2-oxoglutarate (M00010)
  Citrate cycle, second carbon oxidation, 2-oxoglutarate => oxaloacetate (M00011)
  Gluconeogenesis, oxaloacetate => fructose-6P (M00003)
  Citrate cycle (TCA cycle, Krebs cycle) (M00009)
  Pyruvate oxidation, pyruvate => acetyl-CoA (M00307)
